Organism: Natronomonas moolapensis 8.8.11. Proteins placed by automatic annotation (unreviewed entries).

Sub-pathway: UDP-alpha-D-glucuronate from UDP-alpha-D-glucose
Step 1 of 1: UDP-glucose 6-dehydrogenase (EC 1.1.1.22). Genes: aglM (Nmlp_3001, M1XL61)
  UDP-alpha-D-glucose + 2 NAD(+) + H2O = UDP-alpha-D-glucuronate + 2 NADH + 3 H(+) [RHEA:23596]

Pathway: UDP-alpha-D-glucuronate biosynthesis (nucleotide-sugar biosynthesis) in Natronomonas moolapensis 8.8.11.
